# Ribosome - Natronobacterium lacisalsi
KEGG pathway hlc03010
Organism: Natronobacterium lacisalsi (Prokaryotes > Archaea > Methanobacteriota > Natronobacterium)
Derived from the reference map by orthology, which does not show that the pathway is active here.
Class: Genetic Information Processing > Translation

## Genes
  CHINAEXTREME11285: 30S ribosomal protein S2 [K02967]
  CHINAEXTREME13900: 30S ribosomal protein S3 [K02982]
  CHINAEXTREME11235: 30S ribosomal protein S4 [K02986]
  CHINAEXTREME13830: 30S ribosomal protein S5 [K02988]
  CHINAEXTREME02360: 30S ribosomal protein S7 [K02992]
  CHINAEXTREME13855: 30S ribosomal protein S8 [K02994]
  CHINAEXTREME11265: 30S ribosomal protein S9 [K02996]
  CHINAEXTREME20200: 30S ribosomal protein S10 [K02946]
  CHINAEXTREME11240: 30S ribosomal protein S11 [K02948]
  CHINAEXTREME02355: 30S ribosomal protein S12 [K02950]
  CHINAEXTREME11230: 30S ribosomal protein S13 [K02952]
  CHINAEXTREME13860: 30S ribosomal protein S14 [K02954]
  CHINAEXTREME17030: 30S ribosomal protein S15 [K02956]
  CHINAEXTREME13885: 30S ribosomal protein S17 [K02961]
  CHINAEXTREME13910: 30S ribosomal protein S19 [K02965]
  CHINAEXTREME17015: 30S ribosomal protein S3ae [K02984]
  CHINAEXTREME13870: 30S ribosomal protein S4e [K02987]
  CHINAEXTREME06295: 30S ribosomal protein S6e [K02991]
  CHINAEXTREME12480: 30S ribosomal protein S8e [K02995]
  CHINAEXTREME14705: 30S ribosomal protein S17e [K02962]
  CHINAEXTREME07195: 30S ribosomal protein S19e [K02966]
  rps24e (CHINAEXTREME07800): 30S ribosomal protein S24e [K02974]
  CHINAEXTREME19595: 30S ribosomal protein S27e [K02978]
  CHINAEXTREME07795: 30S ribosomal protein S27ae [K02977]
  CHINAEXTREME11380: 30S ribosomal protein S28e [K02979]
  CHINAEXTREME13575: 50S ribosomal protein L1 [K02863]
  CHINAEXTREME13915: 50S ribosomal protein L2 [K02886]
  CHINAEXTREME13930: 50S ribosomal protein L3 [K02906]
  CHINAEXTREME13865: 50S ribosomal protein L5 [K02931]
  CHINAEXTREME13850: 50S ribosomal protein L6 [K02933]
  CHINAEXTREME13570: 50S ribosomal protein L10 [K02864]
  CHINAEXTREME13585: 50S ribosomal protein L11 [K02867]
  CHINAEXTREME13565: 50S ribosomal protein P1 [K02869]
  CHINAEXTREME11260: 50S ribosomal protein L13 [K02871]
  CHINAEXTREME13880: 50S ribosomal protein L14 [K02874]
  CHINAEXTREME13820: 50S ribosomal protein L15 [K02876]
  CHINAEXTREME13835: 50S ribosomal protein L18 [K02881]
  CHINAEXTREME13905: 50S ribosomal protein L22 [K02890]
  CHINAEXTREME13920: 50S ribosomal protein L23 [K02892]
  CHINAEXTREME13875: 50S ribosomal protein L24 [K02895]
  CHINAEXTREME13895: 50S ribosomal protein L29 [K02904]
  CHINAEXTREME13825: 50S ribosomal protein L30 [K02907]
  CHINAEXTREME13925: 50S ribosomal protein L4 [K02930]
  CHINAEXTREME11375: 50S ribosomal protein L7ae [K02936]
  CHINAEXTREME03250: 50S ribosomal protein L16 [K02866]
  CHINAEXTREME09255: 50S ribosomal protein L15e [K02877]
  CHINAEXTREME11255: 50S ribosomal protein L18e [K02883]
  CHINAEXTREME13840: 50S ribosomal protein L19e [K02885]
  CHINAEXTREME10000: 50S ribosomal protein L21e [K02889]
  CHINAEXTREME11385: 50S ribosomal protein L24e [K02896]
  CHINAEXTREME05050: 50S ribosomal protein L31e [K02910]
  CHINAEXTREME13845: 50S ribosomal protein L32e [K02912]
  CHINAEXTREME09740: 50S ribosomal protein L37e [K02922]
  CHINAEXTREME19830: 50S ribosomal protein L37 [K02921]
  CHINAEXTREME05055: 50S ribosomal protein L39e [K02924]
  CHINAEXTREME06805: 50S ribosomal protein L40e [K02927]
  CHINAEXTREME19600: 50S ribosomal protein L44e [K02929]
  CHINAEXTREME05025: 50S ribosomal protein L18a [K02944]
  CHINAEXTREME11930: 16S ribosomal RNA [K01977]
  CHINAEXTREME05965: 16S ribosomal RNA [K01977]
  CHINAEXTREME14740: 23S ribosomal RNA [K01980]
  CHINAEXTREME11940: 23S ribosomal RNA [K01980]
  rrf (CHINAEXTREME05980): 5S ribosomal RNA [K01985]
  rrf (CHINAEXTREME19505): 5S ribosomal RNA [K01985]
  rrf (CHINAEXTREME11945): 5S ribosomal RNA [K01985]
